Cell wall organisation > cutin and suberin > cuticular lipid formation > alkane-forming pathway > CER1-CER3 alkane-forming complex > aldehyde-generating component CER3
Lotus japonicus, MapMan bin assignment (PLAZA 5.0)

Identifier: 21.9.1.7.1.2
Parent bin: Cell wall organisation > cutin and suberin > cuticular lipid formation > alkane-forming pathway > CER1-CER3 alkane-forming complex

Genes assigned to this bin (2):
- Lj4g0028054
- Lj6g0016166
